Organism: Ramlibacter tataouinensis. Proteins placed by automatic annotation (unreviewed entries).

Other members. Genes: UC35_02645 (A0A127JVC0)

Pathway: siroheme biosynthesis (porphyrin-containing compound metabolism) in Ramlibacter tataouinensis.
